Organism: Sinorhizobium alkalisoli. Proteins placed by automatic annotation (unreviewed entries).

Member: enoyl-[acyl-carrier-protein] reductase (NADH) (EC 1.3.1.9). Genes: A8M32_21230 (A0A1E3V7B5), A8M32_18620 (A0A1E3V940), A8M32_07055 (A0A1E3VF03)
  a 2,3-saturated acyl-[ACP] + NAD(+) = a (2E)-enoyl-[ACP] + NADH + H(+) [RHEA:10240]
Member: beta-ketoacyl-[acyl-carrier-protein] synthase III (EC 2.3.1.180). Genes: fabH (A8M32_22820, A0A1E3V6L4)
  malonyl-[ACP] + acetyl-CoA + H(+) = 3-oxobutanoyl-[ACP] + CO2 + CoA [RHEA:12080]
Member: 3-hydroxyacyl-[acyl-carrier-protein] dehydratase (EC 4.2.1.59); trans-2-decenoyl-[acyl-carrier-protein] isomerase (EC 5.3.3.14). Genes: fabA (A8M32_18610, A0A1E3VAL4)
  a (3R)-hydroxyacyl-[ACP] = a (2E)-enoyl-[ACP] + H2O [RHEA:13097]
  (3R)-hydroxydecanoyl-[ACP] = (2E)-decenoyl-[ACP] + H2O [RHEA:41860]
  (2E)-decenoyl-[ACP] = (3Z)-decenoyl-[ACP] [RHEA:23568]
Member: 3-oxoacyl-[acyl-carrier-protein] reductase (EC 1.1.1.100). Genes: A8M32_22420 (A0A1E3V6B8)
  a (3R)-hydroxyacyl-[ACP] + NADP(+) = a 3-oxoacyl-[ACP] + NADPH + H(+) [RHEA:17397]
Member: beta-ketoacyl-[acyl-carrier-protein] synthase I (EC 2.3.1.41); beta-ketoacyl-[acyl-carrier-protein] synthase II (EC 2.3.1.179). Genes: A8M32_24600 (A0A1E3V5D2), A8M32_22430 (A0A1E3V6E6)
  a fatty acyl-[ACP] + malonyl-[ACP] + H(+) = a 3-oxoacyl-[ACP] + holo-[ACP] + CO2 [RHEA:22836]
  (9Z)-hexadecenoyl-[ACP] + malonyl-[ACP] + H(+) = 3-oxo-(11Z)-octadecenoyl-[ACP] + holo-[ACP] + CO2 [RHEA:55040]
Other members. Genes: acpP (A8M32_22425, A0A1E3V6E7), A8M32_23510 (A0A1E3V709)

Pathway: fatty acid biosynthesis (lipid metabolism) in Sinorhizobium alkalisoli.
